Organism: Escherichia coli O55:H7 str. CB9615
Category: Metabolite Pathway / Metabolic
Propagated by homology from SMP0002103

## Summary
The degradation of of adenosine nucleotides starts with AMP reacting with water through a nucleoside monophosphate phosphatase results in the release of phosphate and a adenosine. Adenosine reacts with water and hydrogen ion through an adenosine deaminase resulting in the release of ammonium and a inosine. Inosine reacts with phosphate through a inosine phosphorylase resulting in the release of an alpha-D-ribose-1-phosphate and an hypoxanthine. Hypoxanthine reacts with a water molecule and a NAD molecule through an hypoxanthine hydroxylase resulting in the release of an hydrogen ion, an NADH and a xanthine. Xanthine in turn is degraded by reacting with a water molecule and a NAD through xanthine NAD oxidoreductase resulting in the release of NADH, a hydrogen ion and urate.

## Genes in the diagram
aphA, phoA, add, deoD, xdhA, xdhB, xdhC

## Compounds and other labels in the diagram
Adenosine; Adenosine monophosphate; Ammonium; Hydrogen Ion; Hypoxanthine; Inosine; NAD; NADH; NAD  H+; Phosphate; Ribose 1-phosphate; Uric acid; Water; Xanthine

## References
PMID 9011040, PMID 8265357, PMID 9278503, PMID 3012467, PMID 16738553, PMID 3045828, PMID 2345142, PMID 6273802, PMID 1998686, PMID 9097039, PMID 1714590, PMID 7610040, PMID 10986234

Pathway: Adenosine Nucleotides Degradation (SMP0512565)